AMP biosynthesis via de novo pathway in Kitasatospora viridis

Class: Purine metabolism. Proteins placed by automatic annotation (unreviewed entries).

Sub-pathway: AMP from IMP
Step 1 of 2: adenylosuccinate synthase (EC 6.3.4.4). Genes: purA (FHX73_112392, A0A561UGU3)
  IMP + L-aspartate + GTP = N(6)-(1,2-dicarboxyethyl)-AMP + GDP + phosphate + 2 H(+) [RHEA:15753]
Step 2 of 2: adenylosuccinate lyase (EC 4.3.2.2). Genes: FHX73_115117 (A0A561UPD7)
  N(6)-(1,2-dicarboxyethyl)-AMP = fumarate + AMP [RHEA:16853]
  (2S)-2-[5-amino-1-(5-phospho-beta-D-ribosyl)imidazole-4-carboxamido]succinate = 5-amino-1-(5-phospho-beta-D-ribosyl)imidazole-4-carboxamide + fumarate [RHEA:23920]
